Glycerophospholipid metabolism in Streptococcus oralis subsp. oralis

Class: Membrane lipid metabolism. Proteins placed by automatic annotation (unreviewed entries).

Member: glycerol-3-phosphate dehydrogenase [NAD(P)(+)] (EC 1.1.1.94); glycerol-3-phosphate dehydrogenase (NAD(+)) (EC 1.1.1.8). Genes: gpsA (B7712_02185, A0A1X1GU04)
  sn-glycerol 3-phosphate + NAD(+) = dihydroxyacetone phosphate + NADH + H(+) [RHEA:11092]
  sn-glycerol 3-phosphate + NADP(+) = dihydroxyacetone phosphate + NADPH + H(+) [RHEA:11096]
